Organism: Homo sapiens

Predicted complexes listed under this subunit:
1. LYG1, [this subunit] [hu.MAP3]
2. KIF3C, KIF3B, KIFAP3, [this subunit] [hu.MAP2]
3. DNAL1, CAMSAP1, LYG1, [this subunit], MFHAS1 [hu.MAP3]
4. KIF3C, KIF3B, TYW3, LYG1, KIFAP3, [this subunit] [hu.MAP2]
5. NCKAP5, KIF3C, KIF3B, LYG1, KIFAP3, [this subunit] [hu.MAP3]
6. KIF3C, KIF3B, LYG1, KIFAP3, [this subunit] [hu.MAP2, hu.MAP3]
7. NCKAP5, KIF3C, KIF3B, CAMSAP1, LYG1, KIFAP3, [this subunit], MFHAS1 [hu.MAP3]
8. NCKAP5, KIF3C, KIF3B, HAGH, DNAL1, CAMSAP1, LYG1, KIFAP3, NCKAP5L, [this subunit], MFHAS1 [hu.MAP3]
9. NCKAP5, KIF3C, KIF3B, HAGH, DNAL1, CAMSAP1, LYG1, KIFAP3, DAZAP1, NCKAP5L, [this subunit], MFHAS1 [hu.MAP3]

Subunit: KIF3A